A KEGG organism pathway
Organism: Hymenobacter yonginensis (Prokaryotes > Bacteria > Bacteroidota > Hymenobacter)
Genes are placed on KEGG's reference pathway by orthology. The organism may not use every step.

## Reaction sequence 1 (genes listed for only part of it)
1. Chorismate <=> Isochorismate (R01717, EC 5.4.4.2). Catalysed by isochorismate synthase: O9Z63_10785.
2. Isochorismate => 2-Succinyl-5-enolpyruvyl-6-hydroxy-3-cyclohexene-1-carboxylate. Isochorismate + 2-Oxoglutarate <=> 2-Succinyl-5-enolpyruvyl-6-hydroxy-3-cyclohexene-1-carboxylate + CO2 (R08165, EC 2.2.1.9). Catalysed by 2-succinyl-5-enolpyruvyl-6-hydroxy-3-cyclohexene-1-carboxylate synthase: menD (O9Z63_10790).
3. 2-Succinyl-5-enolpyruvyl-6-hydroxy-3-cyclohexene-1-carboxylate => (1R,6R)-6-Hydroxy-2-succinylcyclohexa-2,4-diene-1-carboxylate. Reaction R08166. No gene is listed for this step.
4. (1R,6R)-6-Hydroxy-2-succinylcyclohexa-2,4-diene-1-carboxylate => 2-Succinylbenzoate. Reaction R04031. No gene is listed for this step.
5. 2-Succinylbenzoate => 2-Succinylbenzoyl-CoA. ATP + 2-Succinylbenzoate + CoA <=> AMP + Diphosphate + 2-Succinylbenzoyl-CoA (R04030, EC 6.2.1.26). Catalysed by o-succinylbenzoate---CoA ligase: O9Z63_10810.
6. 2-Succinylbenzoyl-CoA <=> 1,4-Dihydroxy-2-naphthoyl-CoA. 2-Succinylbenzoyl-CoA <=> 1,4-Dihydroxy-2-naphthoyl-CoA + H2O (R07263, EC 4.1.3.36). Catalysed by naphthoate synthase: menB (O9Z63_10795).
7. 1,4-Dihydroxy-2-naphthoyl-CoA => 1,4-Dihydroxy-2-naphthoate. 1,4-Dihydroxy-2-naphthoyl-CoA + H2O <=> 1,4-Dihydroxy-2-naphthoate + CoA (R07262, EC 3.1.2.28). Catalysed by 1,4-dihydroxy-2-naphthoyl-CoA hydrolase: O9Z63_10780.
8. 1,4-Dihydroxy-2-naphthoate + all-trans-Polyprenyl diphosphate => Demethylmenaquinol. all-trans-Polyprenyl diphosphate + 1,4-Dihydroxy-2-naphthoate <=> Demethylmenaquinol + Diphosphate + CO2 (R10757, EC 2.5.1.74). Catalysed by 1,4-dihydroxy-2-naphthoate polyprenyltransferase: O9Z63_11070.
9. Demethylmenaquinol => Menaquinol. Demethylmenaquinol + S-Adenosyl-L-methionine <=> Menaquinol + S-Adenosyl-L-homocysteine (R09736, EC 2.1.1.163). Catalysed by demethylmenaquinone methyltransferase / 2-methoxy-6-polyprenyl-1,4-benzoquinol methylase: ubiE (O9Z63_06075).

## Further reactions
- 2-Methoxy-6-all-trans-polyprenyl-1,4-benzoquinol => 5-Methoxy-2-methyl-3-(all-trans-polyprenyl)benzene-1,4-diol. S-Adenosyl-L-methionine + 2-Methoxy-6-all-trans-polyprenyl-1,4-benzoquinol <=> S-Adenosyl-L-homocysteine + 5-Methoxy-2-methyl-3-(all-trans-polyprenyl)benzene-1,4-diol (R09737, EC 2.1.1.201). Catalysed by demethylmenaquinone methyltransferase / 2-methoxy-6-polyprenyl-1,4-benzoquinol methylase: ubiE.
- Phylloquinone => Phylloquinol. Phylloquinone + NADH + H+ <=> Phylloquinol + NAD+ (R03816, EC 1.6.5.2). Catalysed by NAD(P)H dehydrogenase (quinone): wrbA (O9Z63_14380).
- Menaquinone => Menaquinol. Menaquinone + H+ + NADH <=> Menaquinol + NAD+ (R02964, EC 1.6.5.2). Catalysed by NAD(P)H dehydrogenase (quinone): wrbA.
- 3-(4-Hydroxyphenyl)pyruvate => Homogentisate. 3-(4-Hydroxyphenyl)pyruvate + Oxygen <=> Homogentisate + CO2 (R02521, EC 1.13.11.27). Catalysed by 4-hydroxyphenylpyruvate dioxygenase: hppD (O9Z63_10335).
- 2-Polyprenyl-6-methoxy-1,4-benzoquinone + S-Adenosyl-L-methionine <=> 2-Polyprenyl-3-methyl-6-methoxy-1,4-benzoquinone + S-Adenosyl-L-homocysteine (R08774). Catalysed by demethylmenaquinone methyltransferase / 2-methoxy-6-polyprenyl-1,4-benzoquinol methylase: ubiE.

This pathway is Ubiquinone and other terpenoid-quinone biosynthesis - Hymenobacter yonginensis.
KEGG pathway hyk00130
Class: Metabolism > Metabolism of cofactors and vitamins
